# Starch and sucrose metabolism - Paenibacillus swuensis
KEGG pathway pswu00500
Organism: Paenibacillus swuensis (Prokaryotes > Bacteria > Bacilli > Paenibacillus)
Projected from a reference pathway through KEGG orthologs, so not all of it need apply to this organism.
Only part of this genome's gene assignments is listed here.
Class: Metabolism > Carbohydrate metabolism

## Glycogen biosynthesis, glucose-1P => glycogen/starch (module M00854, complete in this genome)
Step 1: D-Glucose 1-phosphate => UDP-glucose. UTP + D-Glucose 1-phosphate <=> Diphosphate + UDP-glucose (R00289, EC 2.7.7.9). Catalysed by UTP--glucose-1-phosphate uridylyltransferase: SY83_09025, SY83_15590.
Step 2: UDP-glucose => Amylose. Reaction R00292.
Step 3: From the substrate of step 1: D-Glucose 1-phosphate => ADP-glucose. ATP + D-Glucose 1-phosphate <=> Diphosphate + ADP-glucose (R00948, EC 2.7.7.27). Catalysed by glucose-1-phosphate adenylyltransferase: SY83_03825, glgC (SY83_03830), SY83_19465, glgC (SY83_19470).
Step 4: ADP-glucose => Amylose. ADP-glucose + Amylose <=> ADP + Amylose (R02421, EC 2.4.1.21). Catalysed by starch synthase: SY83_03820.
Step 5: Amylose <=> Starch (R02110, EC 2.4.1.18). Catalysed by 1,4-alpha-glucan branching enzyme: SY83_03835.

## Further reactions
* Starch => D-Glucose 1-phosphate. Starch + Orthophosphate <=> Amylose + D-Glucose 1-phosphate (R02111, EC 2.4.1.1). Catalysed by pullulanase: SY83_10590.
* D-Glucose 1-phosphate <=> D-Glucose 6-phosphate (R08639, EC 5.4.2.2). Catalysed by phosphoglucomutase: SY83_10855.
* D-Glucose => D-Glucose 6-phosphate. ATP + D-Glucose <=> ADP + D-Glucose 6-phosphate (R00299, EC 2.7.1.2). Catalysed by glucokinase: SY83_11800, SY83_17640.
* beta-D-Glucose 1-phosphate <=> D-Glucose 6-phosphate (R11310, EC 5.4.2.6). Catalysed by beta-phosphoglucomutase: SY83_09370.
* D-Glucose 6-phosphate <=> D-Fructose 6-phosphate (R00771, EC 5.3.1.9). Catalysed by glucose-6-phosphate isomerase: SY83_08720.
* alpha,alpha-Trehalose => alpha,alpha'-Trehalose 6-phosphate. alpha,alpha-Trehalose + Protein N(pi)-phospho-L-histidine <=> alpha,alpha'-Trehalose 6-phosphate + Protein histidine (R02780, EC 2.7.1.201). Catalysed by sugar PTS system EIIA component: SY83_10525.
* 6-Phospho-beta-D-glucosyl-(1,4)-D-glucose => D-Glucose 6-phosphate + D-Glucose. 6-Phospho-beta-D-glucosyl-(1,4)-D-glucose + H2O <=> D-Glucose + D-Glucose 6-phosphate (R00839, EC 3.2.1.86). Catalysed by 6-phospho-beta-glucosidase: SY83_20125.
* Cellulose => Cellodextrin. Cellulose + H2O <=> Cellulose + Cellodextrin (R11307, EC 3.2.1.4). Catalysed by endoglucanase: SY83_01955.
* Cellodextrin <=> Cellobiose (R11308, EC 3.2.1.4). Catalysed by endoglucanase: SY83_01955.
* Starch <=> Dextrin + Maltose (R02112, EC 3.2.1.1, 3.2.1.2). Catalysed by alpha-amylase: SY83_03510; beta-amylase: SY83_02140.
* Maltose => D-Glucose. Maltose + H2O <=> 2 D-Glucose (R00028, EC 3.2.1.20). Catalysed by alpha-glucosidase: SY83_03680.
* Maltose => D-Glucose + beta-D-Glucose 1-phosphate. Maltose + Orthophosphate <=> D-Glucose + beta-D-Glucose 1-phosphate (R01555, EC 2.4.1.8). Catalysed by maltose phosphorylase: SY83_09365.
* Maltose => Maltose 6'-phosphate. Protein N(pi)-phospho-L-histidine + Maltose <=> Protein histidine + Maltose 6'-phosphate (R04111, EC 2.7.1.208). Catalysed by sugar PTS system EIIA component: SY83_10525.
* Maltodextrin => Maltose. Maltodextrin + H2O <=> Maltose (R11262, EC 3.2.1.1, 3.2.1.2). Catalysed by alpha-amylase: SY83_03510; beta-amylase: SY83_02140.
* Sucrose => D-Glucose + D-Fructose. Sucrose + H2O <=> D-Fructose + D-Glucose (R00801, EC 3.2.1.20, 3.2.1.26). Catalysed by alpha-glucosidase: SY83_03680; beta-fructofuranosidase: SY83_09130.
* D-Fructose => D-Fructose 6-phosphate. ATP + D-Fructose <=> ADP + D-Fructose 6-phosphate (R00760, EC 2.7.1.4). Catalysed by fructokinase: SY83_03495.
* Sucrose 6-phosphate => D-Fructose + D-Glucose 6-phosphate. Sucrose 6-phosphate + H2O <=> D-Fructose + D-Glucose 6-phosphate (R03921, EC 3.2.1.26). Catalysed by beta-fructofuranosidase: SY83_09130.

## Modules complete in this genome
* Glycogen biosynthesis, glucose-1P => glycogen/starch (M00854)
